Phospholipid metabolism in Hymenobacter swuensis DY53

Class: Lipid metabolism. Proteins placed by automatic annotation (unreviewed entries).

Member: acyl phosphate:glycerol-3-phosphate acyltransferase (EC 2.3.1.275). Genes: plsY (Hsw_0422, W8EW86)
  an acyl phosphate + sn-glycerol 3-phosphate = a 1-acyl-sn-glycero-3-phosphate + phosphate [RHEA:34075]
Member: phosphate acyltransferase (EC 2.3.1.274). Genes: plsX (Hsw_2599, W8EYK3)
  a fatty acyl-[ACP] + phosphate = an acyl phosphate + holo-[ACP] [RHEA:42292]
